A KEGG organism pathway
Organism: Litchfieldia suaedae (Prokaryotes > Bacteria > Bacilli > Litchfieldia)
Genes are placed on KEGG's reference pathway by orthology. The organism may not use every step.

[Reactions]
* di-trans,poly-cis-Undecaprenyl diphosphate => di-trans,poly-cis-Undecaprenyl phosphate. di-trans,poly-cis-Undecaprenyl diphosphate + H2O <=> di-trans,poly-cis-Undecaprenyl phosphate + Orthophosphate (R05627, EC 3.6.1.27). Catalysed by undecaprenyl-diphosphatase: IM538_05270, IM538_20635; undecaprenyl-diphosphatase: IM538_07085.
* UDP-N-acetyl-D-glucosamine + di-trans,poly-cis-Undecaprenyl phosphate => N-Acetyl-alpha-D-glucosaminyl-diphospho-ditrans,octacis-undecaprenol. UDP-N-acetyl-D-glucosamine + di-trans,poly-cis-Undecaprenyl phosphate <=> N-Acetyl-alpha-D-glucosaminyl-diphospho-ditrans,octacis-undecaprenol + UMP (R12859, EC 2.7.8.33). Catalysed by UDP-GlcNAc:undecaprenyl-phosphate/decaprenyl-phosphate GlcNAc-1-phosphate transferase: IM538_21400.
* UDP-N-acetyl-alpha-D-glucosamine => UDP-2-acetamido-4-dehydro-2,6-dideoxyglucose. UDP-N-acetyl-alpha-D-glucosamine <=> UDP-2-acetamido-4-dehydro-2,6-dideoxyglucose + H2O (R10266, EC 4.2.1.135). Catalysed by UDP-N-acetylglucosamine 4,6-dehydratase: IM538_17005, IM538_21630.
* Phosphatidylglycerol + Glc2-DAG => GroP-Glc2DAG. Phosphatidylglycerol + Glc2-DAG <=> 1,2-Diacyl-sn-glycerol + GroP-Glc2DAG (R12900, EC 2.7.8.20). Catalysed by lipoteichoic acid synthase: IM538_03705, IM538_17150.
* Phosphatidylglycerol + GroP-Glc2DAG => Polyglycerolphosphate lipoteichoic acid. n Phosphatidylglycerol + GroP-Glc2DAG <=> n 1,2-Diacyl-sn-glycerol + Polyglycerolphosphate lipoteichoic acid (R12901). Catalysed by lipoteichoic acid synthase: IM538_03705, IM538_17150.
* Phosphatidylglycerol + GroP-Gal-Glc-DAG => Polyglycerolphosphate lipoteichoic acid. n Phosphatidylglycerol + GroP-Gal-Glc-DAG <=> n 1,2-Diacyl-sn-glycerol + Polyglycerolphosphate lipoteichoic acid (R12813). Catalysed by lipoteichoic acid synthase: IM538_03705, IM538_17150.

[Other genes on the map]
* IM538_22130: LCP family protein [K01005; EC 2.7.8.-]

The pathway described above: Teichoic acid biosynthesis - Litchfieldia suaedae
KEGG pathway csua00552
Class: Metabolism > Glycan biosynthesis and metabolism
